Organism: Carica papaya
Source: MapMan bin assignment (PLAZA 5.0)

Genes assigned to this bin (1):
- Cpa.g.sc239.7

MapMan bin: Coenzyme metabolism > chlorophyll metabolism > chlorophyll homeostasis > regulatory factor (BCM)
Identifier: 7.13.3.1
Parent bin: Coenzyme metabolism > chlorophyll metabolism > chlorophyll homeostasis
